One subsystem of EMBL GEMs Rickettsia asembonensis NMRCii, a genome-scale metabolic model of Rickettsia asembonensis NMRCii: 3 reactions and 2 genes.
The model file names no subsystems; reactions are grouped by the subsystem or pathway that their identifiers have in BiGG, VMH, KEGG or MetaCyc, so a group may be only a fragment of its pathway.

1. Aminopeptidase (pro-gly)
   H2O + L-Prolinylglycine → Glycine + L-Proline  (cytosol)
   Genes: WP_041077500.1

2. Succinate-semialdehyde dehydrogenase (NAD), EC 1.2.1.24
   H2O + NAD+ + Succinic semialdehyde → 2 H+ + NADH + Succinate  (cytosol)
   Genes: WP_041079584.1

3. Succinate-semialdehyde dehydrogenase (NADP), EC 1.2.1.79
   H2O + NADP+ + Succinic semialdehyde → 2 H+ + NADPH + Succinate  (cytosol)
   Genes: WP_041079584.1

Genes: WP_041077500.1, WP_041079584.1

Subsystem: Arginine and proline metabolism